Organism: Mus musculus (translated from human by orthology)
Evidence: text mining, prediction, high-throughput screens or automatic expansion of pathway diagrams; not curated as such by hand

Text-mined or predicted regulation:
Transcription factors without a cited paper, each regulates transcription of [this gene product]: Cebpa, Ctcf, Egr1, Hnf4a, Mitf, Runx1 [PAZAR, DoRothEA confidence D]

Target: Ephx4
Identifier: Q6IE26
Protein name: Epoxide hydrolase 4